Arginine biosynthesis - Hahella aquimaris
KEGG pathway hahh00220
Organism: Hahella aquimaris (Prokaryotes > Bacteria > other Gammaproteobacteria > Hahella)
Derived from the reference map by orthology, which does not show that the pathway is active here.
Class: Metabolism > Amino acid metabolism

Ornithine biosynthesis, glutamate => ornithine (module M00028, complete in this genome)
(1) L-Glutamate => N-Acetyl-L-glutamate. Acetyl-CoA + L-Glutamate <=> CoA + N-Acetyl-L-glutamate (R00259, EC 2.3.1.1). Catalysed by glutamate N-acetyltransferase / amino-acid N-acetyltransferase: argJ (O5O45_30825); amino-acid N-acetyltransferase: argA (O5O45_21140).
(2) N-Acetyl-L-glutamate => N-Acetyl-L-glutamate 5-phosphate. ATP + N-Acetyl-L-glutamate <=> ADP + N-Acetyl-L-glutamate 5-phosphate (R02649, EC 2.7.2.8). Catalysed by acetylglutamate kinase: argB (O5O45_21155).
(3) N-Acetyl-L-glutamate 5-phosphate => N-Acetyl-L-glutamate 5-semialdehyde. N-Acetyl-L-glutamate 5-semialdehyde + Orthophosphate + NADP+ <=> N-Acetyl-L-glutamate 5-phosphate + NADPH + H+ (R03443, EC 1.2.1.38). Catalysed by N-acetyl-gamma-glutamyl-phosphate reductase: argC (O5O45_28985).
(4) N-Acetyl-L-glutamate 5-semialdehyde => N-Acetylornithine. N-Acetylornithine + 2-Oxoglutarate <=> N-Acetyl-L-glutamate 5-semialdehyde + L-Glutamate (R02283, EC 2.6.1.11). Catalysed by acetylornithine/N-succinyldiaminopimelate aminotransferase: O5O45_17550.
(5) N-Acetylornithine => L-Ornithine. N-Acetylornithine + H2O <=> Acetate + L-Ornithine (R00669, EC 3.5.1.16). Catalysed by acetylornithine deacetylase: argE (O5O45_21145). Alternatively: N-Acetylornithine + L-Glutamate <=> L-Ornithine + N-Acetyl-L-glutamate (R02282, EC 2.3.1.35). Catalysed by glutamate N-acetyltransferase / amino-acid N-acetyltransferase: argJ.

Arginine biosynthesis, ornithine => arginine (module M00844, complete in this genome)
(1) Carbamoyl phosphate + L-Ornithine => L-Citrulline. Carbamoyl phosphate + L-Ornithine <=> Orthophosphate + L-Citrulline (R01398, EC 2.1.3.3). Catalysed by ornithine carbamoyltransferase: O5O45_00610, argF (O5O45_17555).
(2) L-Citrulline + L-Aspartate => N-(L-Arginino)succinate. ATP + L-Citrulline + L-Aspartate <=> AMP + Diphosphate + N-(L-Arginino)succinate (R01954, EC 6.3.4.5). Catalysed by argininosuccinate synthase: O5O45_02815.
(3) N-(L-Arginino)succinate => L-Arginine + Fumarate. N-(L-Arginino)succinate <=> Fumarate + L-Arginine (R01086, EC 4.3.2.1). Catalysed by argininosuccinate lyase: argH (O5O45_23985).

Ornithine-ammonia cycle (module M00978, partly present)
(1) Ammonia => L-Glutamine. ATP + L-Glutamate + Ammonia <=> ADP + Orthophosphate + L-Glutamine (R00253, EC 6.3.1.2). Catalysed by glutamine synthetase: glnA (O5O45_21110), O5O45_22455, O5O45_28670.
(2) L-Glutamine => Carbamoyl phosphate. 2 ATP + L-Glutamine + HCO3- + H2O <=> 2 ADP + Orthophosphate + L-Glutamate + Carbamoyl phosphate (R00575, EC 6.3.5.5). Catalysed by carbamoyl-phosphate synthase large subunit: carB (O5O45_20265); carbamoyl-phosphate synthase small subunit: carA (O5O45_20270).
(3) Carbamoyl phosphate => L-Citrulline. Reaction R01398 (O5O45_00610, argF), as in step 1 of module M00844.
(4) L-Citrulline => N-(L-Arginino)succinate. Reaction R01954 (O5O45_02815), as in step 2 of module M00844.
(5) N-(L-Arginino)succinate => L-Arginine. Reaction R01086 (argH), as in step 3 of module M00844.
(6) L-Arginine => CO2 + Ammonia. Reaction R13308. No gene is listed for this step.

Further reactions
* N-Acetyl-L-citrulline => L-Citrulline. N-Acetyl-L-citrulline + H2O <=> Acetate + L-Citrulline (R09107, EC 3.5.1.16). Catalysed by acetylornithine deacetylase: argE.
* L-Glutamate <=> Ammonia. L-Glutamate + NAD+ + H2O <=> 2-Oxoglutarate + Ammonia + NADH + H+ (R00243, EC 1.4.1.2). Catalysed by glutamate dehydrogenase: O5O45_03845.
* Ammonia <=> Carbamoyl phosphate. ATP + Ammonia + HCO3- <=> ADP + Carbamoyl phosphate + H2O (R00150, EC 2.7.2.2). Catalysed by carbamate kinase: arcC (O5O45_00615).
* L-Arginine <=> L-Citrulline. L-Arginine + H2O <=> L-Citrulline + Ammonia (R00552, EC 3.5.3.6). Catalysed by arginine deiminase: arcA (O5O45_00605).
* L-Glutamine => Ammonia. L-Glutamine + H2O <=> L-Glutamate + Ammonia (R00256, EC 3.5.1.2, 6.3.5.5). Catalysed by glutaminase: O5O45_25630; carbamoyl-phosphate synthase large subunit: carB; carbamoyl-phosphate synthase small subunit: carA.
* Urea => Ammonia + HCO3-. Urea + 2 H2O <=> HCO3- + 2 Ammonia (R13420, EC 3.5.1.5). Catalysed by urease subunit alpha: ureC (O5O45_15630); urease subunit beta: O5O45_15625; urease subunit gamma: ureA (O5O45_15620).
* 2-Oxoglutarate => L-Glutamate. L-Alanine + 2-Oxoglutarate <=> Pyruvate + L-Glutamate (R00258, EC 2.6.1.2). Catalysed by alanine-synthesizing transaminase: O5O45_05310.
* 2-Oxoglutarate => L-Glutamate. L-Aspartate + 2-Oxoglutarate <=> Oxaloacetate + L-Glutamate (R00355, EC 2.6.1.1). Catalysed by aspartate aminotransferase: O5O45_02900; aspartate aminotransferase: O5O45_12725.

Modules complete in this genome
* Ornithine biosynthesis, glutamate => ornithine (M00028)
* Arginine biosynthesis, ornithine => arginine (M00844)
